MapMan bin: Protein homeostasis > protein quality control > ER Quality Control (ERQC) machinery > BiP chaperone system
Species: Hordeum vulgare
Database: MapMan bin assignment (PLAZA 5.0)
Identifier: 19.1.1.2
Parent bin: Protein homeostasis > protein quality control > ER Quality Control (ERQC) machinery
Child terms with annotated genes: Protein homeostasis > protein quality control > ER Quality Control (ERQC) machinery > BiP chaperone system > ERdj3B-BiP-SDF2 chaperone complex (6); Protein homeostasis > protein quality control > ER Quality Control (ERQC) machinery > BiP chaperone system > co-chaperone (ERdj3a) (1); Protein homeostasis > protein quality control > ER Quality Control (ERQC) machinery > BiP chaperone system > co-chaperone (P58/ERdj6) (2); Protein homeostasis > protein quality control > ER Quality Control (ERQC) machinery > BiP chaperone system > co-chaperone (ERdj7) (1); Protein homeostasis > protein quality control > ER Quality Control (ERQC) machinery > BiP chaperone system > nucleotide exchange factor (Grp170) (1); Protein homeostasis > protein quality control > ER Quality Control (ERQC) machinery > BiP chaperone system > nucleotide exchange factor (Sil1) (1)

Protein homeostasis > protein quality control > ER Quality Control (ERQC) machinery > BiP chaperone system > ERdj3B-BiP-SDF2 chaperone complex (6):
Horvu_MOREX_1H01G187000, Horvu_MOREX_1H01G176900, Horvu_MOREX_7H01G624200, Horvu_MOREX_7H01G181200, Horvu_MOREX_1H01G150700, Horvu_MOREX_7H01G453900

Protein homeostasis > protein quality control > ER Quality Control (ERQC) machinery > BiP chaperone system > co-chaperone (ERdj3a) (1):
Horvu_MOREX_4H01G307800

Protein homeostasis > protein quality control > ER Quality Control (ERQC) machinery > BiP chaperone system > co-chaperone (P58/ERdj6) (2):
- Horvu_MOREX_3H01G724900
- Horvu_MOREX_5H01G120800

Protein homeostasis > protein quality control > ER Quality Control (ERQC) machinery > BiP chaperone system > co-chaperone (ERdj7) (1):
- Horvu_MOREX_3H01G000100

Protein homeostasis > protein quality control > ER Quality Control (ERQC) machinery > BiP chaperone system > nucleotide exchange factor (Grp170) (1):
Horvu_MOREX_6H01G424800

Protein homeostasis > protein quality control > ER Quality Control (ERQC) machinery > BiP chaperone system > nucleotide exchange factor (Sil1) (1):
- Horvu_MOREX_5H01G457700
